Organism: Spirochaeta isovalerica. Proteins placed by automatic annotation (unreviewed entries).

Member: tRNA uracil 4-sulfurtransferase (EC 2.8.1.4). Genes: thiI (HNR50_002435, A0A841REI9)
  [ThiI sulfur-carrier protein]-S-sulfanyl-L-cysteine + a uridine in tRNA + 2 reduced [2Fe-2S]-[ferredoxin] + ATP + H(+) = [ThiI sulfur-carrier protein]-L-cysteine + a 4-thiouridine in tRNA + 2 oxidized [2Fe-2S]-[ferredoxin] + AMP + diphosphate [RHEA:24176]
  [ThiS sulfur-carrier protein]-C-terminal Gly-Gly-AMP + S-sulfanyl-L-cysteinyl-[cysteine desulfurase] + AH2 = [ThiS sulfur-carrier protein]-C-terminal-Gly-aminoethanethioate + L-cysteinyl-[cysteine desulfurase] + A + AMP + 2 H(+) [RHEA:43340]

Pathway: thiamine diphosphate biosynthesis (cofactor biosynthesis) in Spirochaeta isovalerica.
